(S)-3-hydroxy-3-methylglutaryl-CoA degradation in Halomonas eurihalina

Class: Metabolic intermediate metabolism. Proteins placed by automatic annotation (unreviewed entries).

Sub-pathway: acetoacetate from (S)-3-hydroxy-3-methylglutaryl-CoA
Step 1 of 1: hydroxymethylglutaryl-CoA lyase (EC 4.1.3.4). Genes: FZZ93_14505 (A0A5D9CRT6)
  (3S)-3-hydroxy-3-methylglutaryl-CoA = acetoacetate + acetyl-CoA [RHEA:24404]
